# Oral Ulcer

Organism: Mus musculus
Source: Rat Genome Database disease ontology annotations
Evidence codes: ISO sequence orthology

A loss of mucous substance of the mouth showing local excavation of the surface, resulting from the sloughing of inflammatory necrotic tissue. It is the result of a variety of causes, e.g., denture irritation, aphthous stomatitis (STOMATITIS, APHTHOUS); NOMA; necrotizing gingivitis (GINGIVITIS, NECROTIZING ULCERATIVE); TOOTHBRUSHING; and various irritants. (From Jablonski, Dictionary of Dentistry, 1992, p842)

Genes annotated directly (7):
- Edn1 (endothelin 1): ISO from CTD PMID:16391412
- Tbx21 (T-box 21): treatment, ISO PMID:37890261
- Hspd1 (heat shock protein 1 (chaperonin)): ISO PMID:20580281
- Stat4 (signal transducer and activator of transcription 4): ISO PMID:21719445
- Ikbkg (inhibitor of kappaB kinase gamma): ISO from ClinVar PMID:25741868
- Lep (leptin): ISO from CTD PMID:16391412
- Vps13b (vacuolar protein sorting 13B): ISO from ClinVar

Identifier: DOID:9005005
Synonyms: Mouth Ulcer; Mouth Ulcers; Oral Ulcers
Parent terms: is a mouth disease; is a Ulcer; is a aphthous stomatitis
